Organism: Carica papaya
Source: MapMan bin assignment (PLAZA 5.0)

Lysine N-methyltransferase (1):
Cpa.g.sc991.1

ATP-dependent activase (3):
Cpa.g.sc228.3, Cpa.g.sc1.437, Cpa.g.sc81.100

Subgroup 3 (1):
Cpa.g.sc47.68

RbcL-mRNA stability factor (1):
Cpa.g.sc37.207

MapMan bin: Photosynthesis > calvin cycle > ribulose-1,5-bisphosphat carboxylase/oxygenase (RuBisCo) activity > RuBisCo regulation
Identifier: 1.2.1.3
Parent bin: Photosynthesis > calvin cycle > ribulose-1,5-bisphosphat carboxylase/oxygenase (RuBisCo) activity
Child terms with annotated genes: Photosynthesis > calvin cycle > ribulose-1,5-bisphosphat carboxylase/oxygenase (RuBisCo) activity > RuBisCo regulation > lysine N-methyltransferase (RbcMT) (1); Photosynthesis > calvin cycle > ribulose-1,5-bisphosphat carboxylase/oxygenase (RuBisCo) activity > RuBisCo regulation > ATP-dependent activase (RCA) (3); Photosynthesis > calvin cycle > ribulose-1,5-bisphosphat carboxylase/oxygenase (RuBisCo) activity > RuBisCo regulation > carboxy-D-arabinitol-1-phosphatase (CA1PP) (1); Photosynthesis > calvin cycle > ribulose-1,5-bisphosphat carboxylase/oxygenase (RuBisCo) activity > RuBisCo regulation > rbcL-mRNA stability factor (MRL1) (1)
